Phosphatidylinositol phosphate biosynthesis in Cellulomonas gilvus ATCC 13127

Class: Phospholipid metabolism. Proteins placed by automatic annotation (unreviewed entries).

Member. Genes: Celgi_1571 (F8A4X9)
  a CDP-1,2-diacyl-sn-glycerol + 1D-myo-inositol 3-phosphate = a 1,2-diacyl-sn-glycero-3-phospho-(1D-myo-inositol-3-phosphate) + CMP + H(+) [RHEA:60504]
  1,2-di-(9Z-octadecenoyl)-sn-glycero-3-cytidine-5'-diphosphate + 1D-myo-inositol 3-phosphate = 1,2-di-(9Z-octadecenoyl)-sn-glycero-3-phospho-(1D-myo-inositol-3-phosphate) + CMP + H(+) [RHEA:61216]
